# Solute transport > carrier-mediated transport > MFS superfamily > OCT family > nicotinate transporter (NiaP)

Organism: Vanilla planifolia
Source: MapMan bin assignment (PLAZA 5.0)

Genes assigned to this bin (4):
HPP92_015804, HPP92_010336, HPP92_017374, HPP92_011641

Identifier: 24.2.2.3.1
Parent bin: Solute transport > carrier-mediated transport > MFS superfamily > OCT family
